Pathway: Novobiocin biosynthesis - Lysinibacillus xylanilyticus
KEGG pathway lxn00401
Organism: Lysinibacillus xylanilyticus (Prokaryotes > Bacteria > Bacilli > Lysinibacillus)
Derived from the reference map by orthology, which does not show that the pathway is active here.
Only part of this genome's gene assignments is listed here.
Class: Metabolism > Biosynthesis of other secondary metabolites

[Reactions]
- L-Tyrosine <=> 3-(4-Hydroxyphenyl)pyruvate. L-Tyrosine + 2-Oxoglutarate <=> 3-(4-Hydroxyphenyl)pyruvate + L-Glutamate (R00734, EC 2.6.1.9). Catalysed by histidinol-phosphate aminotransferase: hisC (ACQCPS_07480).
